Vitamin B6 metabolism in Schaalia turicensis
Subsystem of 131111.13 (emmamglass/PATHGENN), a genome-scale metabolic model of Schaalia turicensis. It holds 5 reactions and 4 genes.
The model file names no subsystems; reactions are grouped by the subsystem or pathway that their identifiers have in BiGG, VMH, KEGG or MetaCyc, so a group may be only a fragment of its pathway.
Identifiers like soo:FBF35_08915 are KEGG genes, often of other species, which seem to stand in for this genome's matching genes.

reaction | equation | compartment | EC | gene rule | PMID
O-Phospho-4-hydroxy-L-threonine:2-oxoglutarate aminotransferase | 4-(Phosphonooxy)-threonine + 2-Oxoglutarate <-> 2-Oxo-3-hydroxy-4-phosphobutanoate + L-Glutamate | cytosol | 2.6.1.52 | soo:FBF35_08915 | -
O-Phospho-4-hydroxy-L-threonine phospho-lyase (adding water) | H2O + 4-(Phosphonooxy)-threonine -> 4-Hydroxy-L-threonine + Phosphate | cytosol | 4.2.3.1 | soo:FBF35_01325 | -
PYRIDOXINE-4-DEHYDROGENASE-RXN | Pyridoxol + NADP <-> Pyridoxal + NADPH + H+ | cytosol | 1.1.1.65 | bur:Bcep18194_B1236 | -
NAD-dependent threonine 4-phosphate dehydrogenase | NAD + 4-(Phosphonooxy)-threonine <-> 2-Amino-3-oxo-4-phosphonooxybutyrate + NADH + H+ | cytosol | 1.1.1.262 | rhj:HZY79_12550 | -
rxn05116 | H+ + 2-Amino-3-oxo-4-phosphonooxybutyrate -> 3-Amino-2-oxopropyl phosphate + CO2 | cytosol | - | rhj:HZY79_12550 | -